A KEGG organism pathway
Organism: Cupriavidus cauae (Prokaryotes > Bacteria > Betaproteobacteria > Cupriavidus)
The steps and any description are KEGG's general ones. This genome's genes are matched to them by orthology.

[Reaction sequence 1 (genes listed for only part of it)]
Step 1: GTP => 2,5-Diamino-6-(5-phospho-D-ribosylamino)pyrimidin-4(3H)-one. GTP + 4 H2O <=> Formate + 2,5-Diamino-6-(5-phospho-D-ribosylamino)pyrimidin-4(3H)-one + 2 Orthophosphate (R00425, EC 3.5.4.25). Catalysed by GTP cyclohydrolase II: ribA (KZ686_16590); 3,4-dihydroxy 2-butanone 4-phosphate synthase / GTP cyclohydrolase II: ribB (KZ686_07050).
Step 2: 2,5-Diamino-6-(5-phospho-D-ribosylamino)pyrimidin-4(3H)-one => 5-Amino-6-(5'-phosphoribosylamino)uracil. 2,5-Diamino-6-(5-phospho-D-ribosylamino)pyrimidin-4(3H)-one + H2O <=> 5-Amino-6-(5'-phosphoribosylamino)uracil + Ammonia (R03459, EC 3.5.4.26). Catalysed by diaminohydroxyphosphoribosylaminopyrimidine deaminase / 5-amino-6-(5-phosphoribosylamino)uracil reductase: ribD (KZ686_07060).
Step 3: 5-Amino-6-(5'-phosphoribosylamino)uracil => 5-Amino-6-(5'-phospho-D-ribitylamino)uracil. 5-Amino-6-(5'-phospho-D-ribitylamino)uracil + NADP+ <=> 5-Amino-6-(5'-phosphoribosylamino)uracil + NADPH + H+ (R03458, EC 1.1.1.193). Catalysed by diaminohydroxyphosphoribosylaminopyrimidine deaminase / 5-amino-6-(5-phosphoribosylamino)uracil reductase: ribD.
Step 4: 5-Amino-6-(5'-phospho-D-ribitylamino)uracil => 5-Amino-6-(1-D-ribitylamino)uracil. Reaction R07280. No gene is listed for this step.
Step 5: New starting compound: D-Ribulose 5-phosphate => L-3,4-Dihydroxybutan-2-one 4-phosphate. D-Ribulose 5-phosphate <=> L-3,4-Dihydroxybutan-2-one 4-phosphate + Formate (R07281, EC 4.1.99.12). Catalysed by 3,4-dihydroxy 2-butanone 4-phosphate synthase: ribB (KZ686_16740); 3,4-dihydroxy 2-butanone 4-phosphate synthase / GTP cyclohydrolase II: ribB.
Step 6: 5-Amino-6-(1-D-ribitylamino)uracil + L-3,4-Dihydroxybutan-2-one 4-phosphate => 6,7-Dimethyl-8-(D-ribityl)lumazine. 5-Amino-6-(1-D-ribitylamino)uracil + L-3,4-Dihydroxybutan-2-one 4-phosphate <=> 6,7-Dimethyl-8-(D-ribityl)lumazine + 2 H2O + Orthophosphate (R04457, EC 2.5.1.78). Catalysed by 6,7-dimethyl-8-ribityllumazine synthase: ribH (KZ686_07045).
Step 7: 6,7-Dimethyl-8-(D-ribityl)lumazine => Riboflavin. 2 6,7-Dimethyl-8-(D-ribityl)lumazine <=> Riboflavin + 5-Amino-6-(1-D-ribitylamino)uracil (R00066, EC 2.5.1.9). Catalysed by riboflavin synthase: KZ686_07055.
Step 8: Riboflavin => FMN. ATP + Riboflavin <=> ADP + FMN (R00549, EC 2.7.1.26). Catalysed by riboflavin kinase / FMN adenylyltransferase: KZ686_00480.
Step 9: FMN => FAD. ATP + FMN <=> Diphosphate + FAD (R00161, EC 2.7.7.2). Catalysed by riboflavin kinase / FMN adenylyltransferase: KZ686_00480.

[Further reactions]
  FMN => Riboflavin. FMN + H2O <=> Riboflavin + Orthophosphate (R00548, EC 3.1.3.2). Catalysed by acid phosphatase (class A): KZ686_16685.
  Dimethylallyl phosphate + Reduced FMN => Prenylated FMNH2. Dimethylallyl phosphate + Reduced FMN <=> Prenylated FMNH2 + Orthophosphate (R11225, EC 2.5.1.129). Catalysed by flavin prenyltransferase: KZ686_01800.
  FMN => Reduced FMN. Reduced FMN + NADP+ <=> FMN + NADPH + H+ (R05706, EC 1.5.1.38). Catalysed by FMN reductase: ssuE (KZ686_23285).
  Dimethylallyl diphosphate => Dimethylallyl phosphate. Dimethylallyl diphosphate + H2O <=> Dimethylallyl phosphate + Orthophosphate (R12896, EC 3.6.1.-). Catalysed by ADP-ribose diphosphatase: KZ686_08685.

The pathway described above: Riboflavin metabolism - Cupriavidus cauae
KEGG pathway ccax00740
Class: Metabolism > Metabolism of cofactors and vitamins
